Purine nucleoside salvage in Zeaxanthinibacter enoshimensis

Class: Purine metabolism. Proteins placed by automatic annotation (unreviewed entries).

Other members. Genes: CLV82_1139 (A0A4V6PWC9)
